Organism: Durio zibethinus
Source: MapMan bin assignment (PLAZA 5.0)

Genes assigned to this bin (1):
- Duzib147G0141

MapMan bin: Cell cycle organisation > DNA replication > elongation > DNA polymerase alpha complex > catalytic component POLA1
Identifier: 13.2.3.1.1
Parent bin: Cell cycle organisation > DNA replication > elongation > DNA polymerase alpha complex
